Glyma.18G238600 targets
Glycine max, PlantRegMap

Method: promoter scan with the factor's binding motif, no further support

Genes with the motif in their promoter (642):
Glyma.01G004800, Glyma.01G007600, Glyma.01G030900, Glyma.01G036300, Glyma.01G044100, Glyma.01G059100, Glyma.01G076700, Glyma.01G091400, Glyma.01G098300, Glyma.01G115300, Glyma.01G141100, Glyma.01G144100, Glyma.01G146000, Glyma.01G150200, Glyma.01G158200, Glyma.01G163600, Glyma.01G167100, Glyma.01G176800, Glyma.01G178100, Glyma.01G180700, Glyma.01G180900, Glyma.01G189200, Glyma.01G199700, Glyma.01G213400, Glyma.01G237000,
Glyma.02G007000, Glyma.02G018500, Glyma.02G019500, Glyma.02G055000, Glyma.02G067500, Glyma.02G076900, Glyma.02G077000, Glyma.02G086900, Glyma.02G092500, Glyma.02G095900, Glyma.02G126200, Glyma.02G127000, Glyma.02G130400, Glyma.02G134000, Glyma.02G145300, Glyma.02G155300, Glyma.02G163600, Glyma.02G165600, Glyma.02G168000, Glyma.02G177600, Glyma.02G177800, Glyma.02G184300, Glyma.02G186100, Glyma.02G194000, Glyma.02G204800,
Glyma.02G210300, Glyma.02G243300, Glyma.02G245700, Glyma.02G250700, Glyma.02G252600, Glyma.02G258900, Glyma.02G263600, Glyma.02G263700, Glyma.02G299700, Glyma.02G307000, Glyma.03G007100, Glyma.03G009300, Glyma.03G016400, Glyma.03G028600, Glyma.03G053600, Glyma.03G055600, Glyma.03G069900, Glyma.03G118300, Glyma.03G133200, Glyma.03G150700, Glyma.03G168000, Glyma.03G168100, Glyma.03G169900, Glyma.03G192600, Glyma.03G203400,
Glyma.03G215800, Glyma.03G216500, Glyma.03G218200, Glyma.03G218600, Glyma.03G220900, Glyma.03G231000, Glyma.03G232400, Glyma.03G260500, Glyma.04G017200, Glyma.04G021900, Glyma.04G040800, Glyma.04G058500, Glyma.04G060100, Glyma.04G064900, Glyma.04G067600, Glyma.04G074500, Glyma.04G075200, Glyma.04G083200, Glyma.04G101400, Glyma.04G115000, Glyma.04G125900, Glyma.04G130700, Glyma.04G138600, Glyma.04G141200, Glyma.04G146400,
Glyma.04G146900, Glyma.04G147200, Glyma.04G160800, Glyma.04G179200, Glyma.04G185100, Glyma.04G195300, Glyma.04G199600, Glyma.04G214300, Glyma.04G230700, Glyma.04G231900, Glyma.04G234700, Glyma.04G243000, Glyma.05G014500, Glyma.05G014700, Glyma.05G014900, Glyma.05G021300, Glyma.05G032800, Glyma.05G033500, Glyma.05G035800, Glyma.05G042200, Glyma.05G047900, Glyma.05G051400, Glyma.05G051500, Glyma.05G052400, Glyma.05G067900,
Glyma.05G085000, Glyma.05G087600, Glyma.05G096600, Glyma.05G116300, Glyma.05G120100, Glyma.05G125200, Glyma.05G129300, Glyma.05G139500, Glyma.05G144900, Glyma.05G148700, Glyma.05G167000, Glyma.05G168200, Glyma.05G178400, Glyma.05G178700, Glyma.05G192400, Glyma.05G193200, Glyma.05G208100, Glyma.05G215900, Glyma.05G231600, Glyma.05G233200, Glyma.05G246200, Glyma.06G005500, Glyma.06G008200, Glyma.06G013700, Glyma.06G014000,
Glyma.06G017600, Glyma.06G019500, Glyma.06G036000, Glyma.06G043200, Glyma.06G055900, Glyma.06G061500, Glyma.06G063300, Glyma.06G066100, Glyma.06G074100, Glyma.06G082700, Glyma.06G099600, Glyma.06G103100, Glyma.06G103400, Glyma.06G112500, Glyma.06G122800, Glyma.06G127300, Glyma.06G141600, Glyma.06G149700, Glyma.06G151400, Glyma.06G158900, Glyma.06G161100, Glyma.06G166700, Glyma.06G173600, Glyma.06G186300, Glyma.06G196200,
Glyma.06G200300, Glyma.06G200400, Glyma.06G200500, Glyma.06G203600, Glyma.06G208800, Glyma.06G213800, Glyma.06G215000, Glyma.06G217300, Glyma.06G228600, Glyma.06G231000, Glyma.06G261100, Glyma.06G288200, Glyma.06G289200, Glyma.06G300700, Glyma.06G307600, Glyma.06G309900, Glyma.06G317300, Glyma.07G000900, Glyma.07G004700, Glyma.07G005700, Glyma.07G027900, Glyma.07G036000, Glyma.07G037100, Glyma.07G042000, Glyma.07G043700,
Glyma.07G044100, Glyma.07G050100, Glyma.07G052700, Glyma.07G065400, Glyma.07G066300, Glyma.07G074100, Glyma.07G076200, Glyma.07G076400, Glyma.07G079900, Glyma.07G083400, Glyma.07G083900, Glyma.07G093000, Glyma.07G094900, Glyma.07G127500, Glyma.07G127600, Glyma.07G129500, Glyma.07G141300, Glyma.07G142400, Glyma.07G143900, Glyma.07G148500, Glyma.07G170200, Glyma.07G173600, Glyma.07G177600, Glyma.07G178700, Glyma.07G189400,
Glyma.07G194300, Glyma.07G213200, Glyma.07G213500, Glyma.07G221800, Glyma.07G222900, Glyma.07G223100, Glyma.07G224900, Glyma.07G225200, Glyma.07G255300, Glyma.07G256100, Glyma.07G257000, Glyma.07G260400, Glyma.07G260500, Glyma.07G260600, Glyma.07G262300, Glyma.07G262400, Glyma.08G002000, Glyma.08G005900, Glyma.08G014800, Glyma.08G049100, Glyma.08G049900, Glyma.08G059800, Glyma.08G062800, Glyma.08G064200, Glyma.08G066300,
Glyma.08G084000, Glyma.08G114400, Glyma.08G114500, Glyma.08G115500, Glyma.08G119000, Glyma.08G119200, Glyma.08G123300, Glyma.08G126600, Glyma.08G132100, Glyma.08G136200, Glyma.08G172200, Glyma.08G198600, Glyma.08G202800, Glyma.08G230400, Glyma.08G234400, Glyma.08G234500, Glyma.08G249600, Glyma.08G257400, Glyma.08G264700, Glyma.08G275600, Glyma.08G278100, Glyma.08G301700, Glyma.08G307800, Glyma.08G313800, Glyma.08G320100,
Glyma.08G321600, Glyma.08G325000, Glyma.08G326400, Glyma.08G342200, Glyma.08G348300, Glyma.08G352100, Glyma.08G352300, Glyma.08G364400, Glyma.08G366100, Glyma.08G367100, Glyma.09G003800, Glyma.09G014000, Glyma.09G035300, Glyma.09G040800, Glyma.09G061600, Glyma.09G061900, Glyma.09G062100, Glyma.09G063400, Glyma.09G069900, Glyma.09G073300, Glyma.09G075200, Glyma.09G077500, Glyma.09G090200, Glyma.09G105700, Glyma.09G107500,
Glyma.09G107900, Glyma.09G129600, Glyma.09G143600, Glyma.09G146600, Glyma.09G148300, Glyma.09G165700, Glyma.09G173900, Glyma.09G179800, Glyma.09G182300, Glyma.09G209500, Glyma.09G237100, Glyma.09G239600, Glyma.09G252300, Glyma.09G254800, Glyma.09G260600, Glyma.10G003200, Glyma.10G003600, Glyma.10G025600, Glyma.10G030100, Glyma.10G030200, Glyma.10G041000, Glyma.10G046900, Glyma.10G056700, Glyma.10G060700, Glyma.10G061300,
Glyma.10G070500, Glyma.10G082700, Glyma.10G091000, Glyma.10G096100, Glyma.10G109700, Glyma.10G121000, Glyma.10G122800, Glyma.10G123800, Glyma.10G128000, Glyma.10G128100, Glyma.10G134500, Glyma.10G169300, Glyma.10G172600, Glyma.10G182400, Glyma.10G205500, Glyma.10G209400, Glyma.10G217400, Glyma.10G224600, Glyma.10G230600, Glyma.10G231100, Glyma.10G233500, Glyma.10G234700, Glyma.10G264400, Glyma.10G269800, Glyma.10G281700,
Glyma.11G006700, Glyma.11G017600, Glyma.11G022900, Glyma.11G028500, Glyma.11G035200, Glyma.11G053000, Glyma.11G070700, Glyma.11G091000, Glyma.11G094900, Glyma.11G098100, Glyma.11G109500, Glyma.11G111800, Glyma.11G122400, Glyma.11G128000, Glyma.11G148900, Glyma.11G149500, Glyma.11G153100, Glyma.11G172100, Glyma.11G173600, Glyma.11G177000, Glyma.11G202700, Glyma.11G204900, Glyma.11G209100, Glyma.11G217100, Glyma.11G230300,
Glyma.12G004100, Glyma.12G017900, Glyma.12G020400, Glyma.12G026500, Glyma.12G040900, Glyma.12G055900, Glyma.12G076500, Glyma.12G080200, Glyma.12G082000, Glyma.12G102400, Glyma.12G104100, Glyma.12G105700, Glyma.12G111600, Glyma.12G113900, Glyma.12G127500, Glyma.12G130200, Glyma.12G139800, Glyma.12G140300, Glyma.12G171100, Glyma.12G176900, Glyma.12G209600, Glyma.12G210400, Glyma.12G229800, Glyma.13G028100, Glyma.13G043600,
Glyma.13G049500, Glyma.13G057400, Glyma.13G077800, Glyma.13G092400, Glyma.13G095400, Glyma.13G102200, Glyma.13G105800, Glyma.13G117900, Glyma.13G118000, Glyma.13G126100, Glyma.13G129200, Glyma.13G130300, Glyma.13G132600, Glyma.13G139100, Glyma.13G139800, Glyma.13G185600, Glyma.13G204000, Glyma.13G206900, Glyma.13G223100, Glyma.13G226300, Glyma.13G248400, Glyma.13G260700, Glyma.13G264300, Glyma.13G272400, Glyma.13G339300,
Glyma.13G340500, Glyma.13G347700, Glyma.13G357600, Glyma.13G362900, Glyma.14G000800, Glyma.14G009100, Glyma.14G018800, Glyma.14G045100, Glyma.14G052700, Glyma.14G063400, Glyma.14G067200, Glyma.14G074800, Glyma.14G074900, Glyma.14G082200, Glyma.14G095300, Glyma.14G101100, Glyma.14G104800, Glyma.14G104900, Glyma.14G108300, Glyma.14G114700, Glyma.14G115100, Glyma.14G122700, Glyma.14G126100, Glyma.14G129300, Glyma.14G138300,
Glyma.14G150100, Glyma.14G165500, Glyma.14G167100, Glyma.14G177800, Glyma.14G179000, Glyma.14G190700, Glyma.14G195200, Glyma.14G198400, Glyma.14G212400, Glyma.14G216100, Glyma.15G031600, Glyma.15G037400, Glyma.15G039200, Glyma.15G067700, Glyma.15G086500, Glyma.15G087900, Glyma.15G095000, Glyma.15G114800, Glyma.15G124900, Glyma.15G137100, Glyma.15G137200, Glyma.15G171300, Glyma.15G176100, Glyma.15G206200, Glyma.15G214700,
Glyma.15G220000, Glyma.15G223800, Glyma.15G226200, Glyma.15G227400, Glyma.15G230900, Glyma.15G231100, Glyma.15G247900, Glyma.15G248100, Glyma.15G268400, Glyma.16G007900, Glyma.16G012500, Glyma.16G017900, Glyma.16G018800, Glyma.16G019000, Glyma.16G019100, Glyma.16G027000, Glyma.16G033700, Glyma.16G034500, Glyma.16G037400, Glyma.16G037900, Glyma.16G040600, Glyma.16G050600, Glyma.16G054100, Glyma.16G061700, Glyma.16G064700,
Glyma.16G072600, Glyma.16G073300, Glyma.16G078900, Glyma.16G081800, Glyma.16G092800, Glyma.16G095800, Glyma.16G101300, Glyma.16G109700, Glyma.16G135600, Glyma.16G136300, Glyma.16G143700, Glyma.16G144400, Glyma.16G149200, Glyma.16G167800, Glyma.16G171300, Glyma.16G177500, Glyma.16G177900, Glyma.16G200000, Glyma.16G210200, Glyma.16G211200, Glyma.16G212100, Glyma.16G212600, Glyma.17G007000, Glyma.17G013400, Glyma.17G028900,
Glyma.17G038000, Glyma.17G038500, Glyma.17G039000, Glyma.17G054600, Glyma.17G057700, Glyma.17G063700, Glyma.17G070000, Glyma.17G070100, Glyma.17G103500, Glyma.17G118400, Glyma.17G123400, Glyma.17G124900, Glyma.17G180300, Glyma.17G196000, Glyma.17G206100, Glyma.17G250100, Glyma.18G002000, Glyma.18G012400, Glyma.18G016700, Glyma.18G034100, Glyma.18G039700, Glyma.18G041900, Glyma.18G046300, Glyma.18G047000, Glyma.18G048200,
Glyma.18G056700, Glyma.18G061600, Glyma.18G061900, Glyma.18G062200, Glyma.18G085900, Glyma.18G086700, Glyma.18G087500, Glyma.18G088800, Glyma.18G089000, Glyma.18G090700, Glyma.18G095000, Glyma.18G109900, Glyma.18G111700, Glyma.18G118400, Glyma.18G130300, Glyma.18G144700, Glyma.18G152600, Glyma.18G155000, Glyma.18G174800, Glyma.18G180600, Glyma.18G188500, Glyma.18G190900, Glyma.18G191600, Glyma.18G217000, Glyma.18G219700,
Glyma.18G233500, Glyma.18G254800, Glyma.18G257900, Glyma.18G260400, Glyma.18G267500, Glyma.18G270600, Glyma.18G271500, Glyma.18G279800, Glyma.18G296200, Glyma.18G298300, Glyma.19G010600, Glyma.19G053500, Glyma.19G088100, Glyma.19G090200, Glyma.19G100100, Glyma.19G100700, Glyma.19G107200, Glyma.19G136100, Glyma.19G140600, Glyma.19G142300, Glyma.19G151600, Glyma.19G162100, Glyma.19G175200, Glyma.19G197500, Glyma.19G198000,
Glyma.19G212300, Glyma.19G212800, Glyma.19G215400, Glyma.19G216400, Glyma.19G216500, Glyma.19G229400, Glyma.19G238400, Glyma.19G238700, Glyma.19G239000, Glyma.19G259200, Glyma.20G011000, Glyma.20G014900, Glyma.20G021900, Glyma.20G028200, Glyma.20G043400, Glyma.20G044700, Glyma.20G054500, Glyma.20G062500, Glyma.20G078300, Glyma.20G088400, Glyma.20G116400, Glyma.20G120700, Glyma.20G126100, Glyma.20G143000, Glyma.20G154300,
Glyma.20G155000, Glyma.20G155900, Glyma.20G159600, Glyma.20G164600, Glyma.20G166900, Glyma.20G171900, Glyma.20G193500, Glyma.20G196900, Glyma.20G231500, Glyma.20G236700, Glyma.20G241600, Glyma.20G243000, Glyma.20G243800, Glyma.U001700, Glyma.U008300, Glyma.U025500, Glyma.U026900
